Pathway: Biotin metabolism - Staphylococcus lugdunensis HKU09-01
KEGG pathway slg00780
Organism: Staphylococcus lugdunensis HKU09-01 (Prokaryotes > Bacteria > Bacilli > Staphylococcus)
The steps and any description are KEGG's general ones. This genome's genes are matched to them by orthology.
Class: Metabolism > Metabolism of cofactors and vitamins

Biotin (vitamin H or vitamin B7) is the essential cofactor of biotin-dependent carboxylases, such as pyruvate carboxylase and acetyl-CoA carboxylase. Mammals cannot synthesize biotin, while in bacteria, fungi, and plants it is synthesized from pimelate thioester through different pathways. In E. coli and many organisms, pimelate thioester is derived from malonyl-ACP. The pathway starts with the methylation to malonyl-ACP methyl ester, followed by the fatty acid chain elongation cycle to form pimeloyl-ACP methyl ester, which is then demethylated to form pimeloyl-ACP. Pimeloyl-ACP is converted to biotin through the final four steps in the biotin bicyclic ring assembly, which are conserved among biotin-producing organisms. In B. subtilis, biotin is derived from pimeloyl-ACP formed by oxidative cleavage of long-chain acyl-ACPs. Some bacteria synthesize biotin from pimeloyl-CoA derived from pimelate. Biotin is covalently attached to biotin-dependent carboxylase by biotin protein ligase, also known as holocarboxylase synthase in mammals, to form an active holocarboxylase. After degradation of the biotinylated carboxylase into biocytin, it is further degraded by biotinidase to release free biotin, which is recycled in holocarboxylase synthesis. Biotin is catabolized by beta-oxidation of the valeric acid side chain or oxidation of sulfur in the heterocyclic ring.

## Pimeloyl-ACP biosynthesis, BioC-BioH pathway, malonyl-ACP => pimeloyl-ACP (module M00572, partly present)
1) Malonyl-[acyl-carrier protein] => Malonyl-[acp] methyl ester. Reaction R09543. No gene is listed for this step.
2) Malonyl-[acp] methyl ester => 3-Ketoglutaryl-[acp] methyl ester. Malonyl-[acp] methyl ester + Malonyl-[acyl-carrier protein] <=> 3-Ketoglutaryl-[acp] methyl ester + CO2 + Acyl-carrier protein (R10115, EC 2.3.1.179). Catalysed by 3-oxoacyl-[acyl-carrier-protein] synthase II: SLGD_01881.
3) 3-Ketoglutaryl-[acp] methyl ester => 3-Hydroxyglutaryl-[acp] methyl ester. 3-Ketoglutaryl-[acp] methyl ester + NADPH + H+ <=> 3-Hydroxyglutaryl-[acp] methyl ester + NADP+ (R10116, EC 1.1.1.100). Catalysed by 3-oxoacyl-[acyl-carrier protein] reductase: SLGD_00216, SLGD_00219, SLGD_00349, SLGD_01614, SLGD_01675.
4) 3-Hydroxyglutaryl-[acp] methyl ester => Enoylglutaryl-[acp] methyl ester. 3-Hydroxyglutaryl-[acp] methyl ester <=> Enoylglutaryl-[acp] methyl ester + H2O (R10117, EC 4.2.1.59). Catalysed by 3-hydroxyacyl-[acyl-carrier-protein] dehydratase: SLGD_00924.
5) Enoylglutaryl-[acp] methyl ester => Glutaryl-[acp] methyl ester. Enoylglutaryl-[acp] methyl ester + NADPH + H+ <=> Glutaryl-[acp] methyl ester + NADP+ (R10118, EC 1.3.1.10). Catalysed by enoyl-[acyl-carrier protein] reductase I: SLGD_01858.
6) Glutaryl-[acp] methyl ester => 3-Ketopimeloyl-[acp] methyl ester. Glutaryl-[acp] methyl ester + Malonyl-[acyl-carrier protein] <=> 3-Ketopimeloyl-[acp] methyl ester + CO2 + Acyl-carrier protein (R10119, EC 2.3.1.179). Catalysed by 3-oxoacyl-[acyl-carrier-protein] synthase II: SLGD_01881.
7) 3-Ketopimeloyl-[acp] methyl ester => 3-Hydroxypimeloyl-[acp] methyl ester. 3-Ketopimeloyl-[acp] methyl ester + NADPH + H+ <=> 3-Hydroxypimeloyl-[acp] methyl ester + NADP+ (R10120, EC 1.1.1.100). Catalysed by 3-oxoacyl-[acyl-carrier protein] reductase: SLGD_00216, SLGD_00219, SLGD_00349, SLGD_01614, SLGD_01675.
8) 3-Hydroxypimeloyl-[acp] methyl ester => Enoylpimeloyl-[acp] methyl ester. 3-Hydroxypimeloyl-[acp] methyl ester <=> Enoylpimeloyl-[acp] methyl ester + H2O (R10121, EC 4.2.1.59). Catalysed by 3-hydroxyacyl-[acyl-carrier-protein] dehydratase: SLGD_00924.
9) Enoylpimeloyl-[acp] methyl ester => Pimeloyl-[acyl-carrier protein] methyl ester. Enoylpimeloyl-[acp] methyl ester + NADPH + H+ <=> Pimeloyl-[acyl-carrier protein] methyl ester + NADP+ (R10122, EC 1.3.1.10). Catalysed by enoyl-[acyl-carrier protein] reductase I: SLGD_01858.
10) Pimeloyl-[acyl-carrier protein] methyl ester => Pimeloyl-[acyl-carrier protein]. Reaction R09725. No gene is listed for this step.

## Further reactions
- Dethiobiotin => Biotin. Dethiobiotin + Sulfur donor + 2 S-Adenosyl-L-methionine + 2 e- + 2 H+ <=> Biotin + 2 L-Methionine + 2 5'-Deoxyadenosine (R01078, EC 2.8.1.6). Catalysed by biotin synthase: SLGD_01242.
- Biotin => Biotinyl-5'-AMP. ATP + Biotin <=> Diphosphate + Biotinyl-5'-AMP (R01074, EC 6.3.4.15). Catalysed by BirA family transcriptional regulator, biotin operon repressor / biotin---[acetyl-CoA-carboxylase] ligase: SLGD_01449.
- Biotinyl-5'-AMP => Holo-[carboxylase]. Biotinyl-5'-AMP + Apo-[carboxylase] <=> AMP + Holo-[carboxylase] (R05145, EC 6.3.4.15). Catalysed by BirA family transcriptional regulator, biotin operon repressor / biotin---[acetyl-CoA-carboxylase] ligase: SLGD_01449.
